Zymoseptoria_brevis_gca_000966595.ASM96659v1-M-810.5470989024957 (icakin/zt-temperature-prothioconazole): genome-scale metabolic model of Zymoseptoria brevis
File Zymoseptoria_brevis_gca_000966595.ASM96659v1-M-810.5470989024957.sbml in the GitHub repository icakin/zt-temperature-prothioconazole.
Metabolic model of Zymoseptoria_brevis_gca_000966595.ASM96659v1-M. This model was reconstructed with CarveMe for Fungi.

The model has 1454 reactions, 1201 metabolites and 479 genes. Metabolites by compartment: cytosol 613, mitochondrion 248, peroxisome 195, endoplasmic reticulum 65, extracellular 62, lipid particle 14, nucleus 4.
The model file names no subsystems; reactions are grouped by the subsystem or pathway that their identifiers have in BiGG, VMH, KEGG or MetaCyc, so a group may be only a fragment of its pathway.

Subsystems (reactions, genes):
- Reactions with no subsystem: 367, 135
- Transport: 208, 5
- Fatty acid elongation: 146, 5
- Exchange and demand reactions: 64, 0
- Pyrimidine metabolism: 51, 18
- Purine metabolism: 50, 31
- Fatty acid biosynthesis: 27, 5
- Glycerophospholipid metabolism: 27, 20
- Glycine, serine and threonine metabolism: 24, 23
- Sphingolipid metabolism: 24, 9
- oleate beta-oxidation (isomerase-dependent, yeast): 23, 2
- Glycolysis / Gluconeogenesis: 20, 20
- Cysteine and methionine metabolism: 20, 21
- Arginine and proline metabolism: 19, 19
- Aminoacyl-tRNA biosynthesis: 19, 21
- Steroid biosynthesis: 16, 12
- Phenylalanine, tyrosine and tryptophan biosynthesis: 16, 9
- Alanine, aspartate and glutamate metabolism: 16, 15
- fatty acid elongation -- saturated: 14, 4
- Glycerolipid metabolism: 13, 19
- Pentose phosphate pathway: 13, 13
- Fructose and mannose metabolism: 12, 13
- Porphyrin and chlorophyll metabolism: 12, 11
- Citrate cycle (TCA cycle): 11, 12
- One carbon pool by folate: 11, 7
- Phenylalanine metabolism: 10, 15
- Carotenoid biosynthesis: 10, 6
- Nicotinate and nicotinamide metabolism: 10, 9
- Fatty Acid Degradation: 9, 7
- Pantothenate and CoA biosynthesis: 9, 8
- Galactose metabolism: 9, 6
- Inositol phosphate metabolism: 9, 9
- Biotin metabolism: 8, 5
- Terpenoid backbone biosynthesis: 8, 8
- Pyruvate metabolism: 8, 4
- Glutathione metabolism: 8, 5
- Thiamine metabolism: 8, 6
- Folate biosynthesis: 8, 8
- Ubiquinone and other terpenoid-quinone biosynthesis: 7, 6
- Nitrogen metabolism: 7, 3
- Histidine metabolism: 7, 6
- Riboflavin metabolism: 6, 4
- Valine, leucine and isoleucine biosynthesis: 6, 7
- Amino sugar and nucleotide sugar metabolism: 6, 6
- Glyoxylate and dicarboxylate metabolism: 5, 6
- Biosynthesis of unsaturated fatty acids: 5, 1
- beta-Alanine metabolism: 5, 9
- Starch and sucrose metabolism: 5, 4
- Methane metabolism: 4, 4
- Tyrosine metabolism: 4, 7
- Lysine biosynthesis: 4, 4
- Butanoate metabolism: 3, 3
- Sulfur metabolism: 3, 3
- Carbon fixation in photosynthetic organisms: 3, 3
- Valine, leucine and isoleucine degradation: 3, 2
- Streptomycin biosynthesis: 3, 2
- superpathway of ergosterol biosynthesis I: 2, 1
- Linoleic acid metabolism: 2, 1
- Retinol metabolism: 2, 0
- (aminomethyl)phosphonate degradation: 2, 1
- ethylene glycol biosynthesis (engineered): 1, 3
- formaldehyde oxidation II (glutathione-dependent): 1, 1
- heterolactic fermentation: 1, 2
- superpathway of branched chain amino acid biosynthesis: 1, 1
- Ascorbate and aldarate metabolism: 1, 1
- Naphthalene degradation: 1, 0
- Dioxin degradation: 1, 4
- pyruvate fermentation to acetate and lactate I: 1, 1
- superpathway of cytosolic glycolysis (plants), pyruvate dehydrogenase and TCA cycle: 1, 1
- guaiacol biosynthesis: 1, 1
- Synthesis and degradation of ketone bodies: 1, 1
- N-Glycan biosynthesis: 1, 1
- Tryptophan metabolism: 1, 1
- sedoheptulose bisphosphate bypass: 1, 1
- inositol diphosphates biosynthesis: 1, 1
- Pentose and glucuronate interconversions: 1, 1
- Ether lipid metabolism: 1, 1
- NAD/NADH phosphorylation and dephosphorylation: 1, 0
- superpathway of chorismate metabolism: 1, 1
- pyruvate fermentation to ethanol II: 1, 1
- pyruvate fermentation to acetoin III: 1, 1
- Benzoate degradation: 1, 1
- Vitamin B6 metabolism: 1, 1

Biomass reaction BIOMASS - artificial: 0.253 (1->3)-beta-D-glucan 1 g [cytosol] + 0.048 ash 1 g [cytosol] + 60 ATP(4-) [cytosol] + 0.01 chitin 1 g [cytosol] + 0.005 DNA 1 g [cytosol] + 0.1 glycogen 1 g [cytosol] + 60 water [cytosol] + 0.07 mannan 1 g [cytosol] + 0.04 phospholipid 1 g [cytosol] + 0.4 protein [cytosol] + 0.058 RNA 1 g [cytosol] + 0.001 sterol [endoplasmic reticulum] + 0.015 Trehalose 1 g [cytosol] + 0.0001 ferricytochrome c [cytosol] + 0.0001 ferrocytochrome c [cytosol] + 0.0001 retinoate [cytosol] + 0.0001 thiamine(+) triphosphate(4-) [cytosol] + 0.0001 riboflavin(1-) [cytosol] + 0.0001 biotinate [cytosol] + 0.0001 ubiquinone-6 [mitochondrion] + 0.0001 coenzyme A(4-) [cytosol] + 0.0001 (6S)-5,6,7,8-tetrahydrofolate [cytosol] => 60 ADP(3-) [cytosol] + biomass 1 gDCW [cytosol] + 60 H+ [cytosol] + 60 hydrogenphosphate [cytosol]